Calvin cycle in Cyanobacterium aponinum PCC 10605

Class: Carbohydrate biosynthesis. Proteins placed by automatic annotation (unreviewed entries).

Member: fructose-bisphosphatase (EC 3.1.3.11). Genes: fbp (Cyan10605_2809, K9Z6Q6)
  beta-D-fructose 1,6-bisphosphate + H2O = beta-D-fructose 6-phosphate + phosphate [RHEA:11064]
Member: fructose-bisphosphatase (EC 3.1.3.11); sedoheptulose-bisphosphatase (EC 3.1.3.37). Genes: Cyan10605_0713 (K9Z108)
  beta-D-fructose 1,6-bisphosphate + H2O = beta-D-fructose 6-phosphate + phosphate [RHEA:11064]
  D-sedoheptulose 1,7-bisphosphate + H2O = D-sedoheptulose 7-phosphate + phosphate [RHEA:17461]
